Organism: Formosimonas limnophila. Proteins placed by automatic annotation (unreviewed entries).

Sub-pathway: UMP from uracil
Step 1 of 1: uracil phosphoribosyltransferase (EC 2.4.2.9). Genes: upp (GCM10009007_01280, A0A8J3CL95)
  UMP + diphosphate = 5-phospho-alpha-D-ribose 1-diphosphate + uracil [RHEA:13017]

Sub-pathway: UMP from uridine
Step 1 of 1: uridine/cytidine kinase (EC 2.7.1.48). Genes: udk (GCM10009007_19810, A0A8J3G0S0)
  cytidine + ATP = CMP + ADP + H(+) [RHEA:24674]
  uridine + ATP = UMP + ADP + H(+) [RHEA:16825]

Pathway: UMP biosynthesis via salvage pathway (pyrimidine metabolism) in Formosimonas limnophila.
